Organism: Natronoglycomyces albus. Proteins placed by automatic annotation (unreviewed entries).

Sub-pathway: (R)-pantoate from 3-methyl-2-oxobutanoate
Step 1 of 2: 3-methyl-2-oxobutanoate hydroxymethyltransferase (EC 2.1.2.11). Genes: panB (JQS30_05900, A0A895XT38)
  (6R)-5,10-methylene-5,6,7,8-tetrahydrofolate + 3-methyl-2-oxobutanoate + H2O = 2-dehydropantoate + (6S)-5,6,7,8-tetrahydrofolate [RHEA:11824]

Sub-pathway: beta-alanine from L-aspartate
Step 1 of 1: aspartate 1-decarboxylase (EC 4.1.1.11). Genes: panD (JQS30_15470, A0A895XRE6)
  L-aspartate + H(+) = beta-alanine + CO2 [RHEA:19497]

Sub-pathway: (R)-pantothenate from (R)-pantoate and beta-alanine
Step 1 of 1: pantoate--beta-alanine ligase (AMP-forming) (EC 6.3.2.1). Genes: panC (JQS30_15475, A0A895XUF1)
  (R)-pantoate + beta-alanine + ATP = (R)-pantothenate + AMP + diphosphate + H(+) [RHEA:10912]

Pathway: (R)-pantothenate biosynthesis (cofactor biosynthesis) in Natronoglycomyces albus.
